A KEGG organism pathway
Organism: Zobellella sp. DQSA1 (Prokaryotes > Bacteria > other Gammaproteobacteria > Zobellella)
Projected from a reference pathway through KEGG orthologs, so not all of it need apply to this organism.
Only part of this genome's gene assignments is listed here.

Reaction sequence 1 (genes listed for only part of it):
1. D-Glucose 1-phosphate => dTDP-glucose. Reaction R02328.
2. dTDP-glucose => dTDP-4-oxo-6-deoxy-D-glucose. dTDP-glucose <=> dTDP-4-oxo-6-deoxy-D-glucose + H2O (R06513, EC 4.2.1.46). Catalysed by dTDP-glucose 4,6-dehydratase: rfbB (ACEVBK_04220).
3. dTDP-4-oxo-6-deoxy-D-glucose => dTDP-4-dehydro-beta-L-rhamnose. Reaction R06514.
4. dTDP-4-dehydro-beta-L-rhamnose => dTDP-L-rhamnose. dTDP-L-rhamnose + NADP+ <=> dTDP-4-dehydro-beta-L-rhamnose + NADPH + H+ (R02777, EC 1.1.1.133). Catalysed by dTDP-4-dehydrorhamnose reductase: rfbD (ACEVBK_04235).

Further reactions:
  D-Glucose 1-phosphate <=> D-Glucose 6-phosphate (R08639, EC 5.4.2.2). Catalysed by phosphoglucomutase: pgm (ACEVBK_07890).
  1D-myo-Inositol 3-phosphate => myo-Inositol. 1D-myo-Inositol 3-phosphate + H2O <=> myo-Inositol + Orthophosphate (R01187, EC 3.1.3.25). Catalysed by myo-inositol-1(or 4)-monophosphatase: suhB (ACEVBK_13745).
  D-Glucose => D-Glucose 6-phosphate. ATP + D-Glucose <=> ADP + D-Glucose 6-phosphate (R00299, EC 2.7.1.2). Catalysed by glucokinase: glk (ACEVBK_09470), glk (ACEVBK_11480).

The pathway described above: Streptomycin biosynthesis - Zobellella sp. DQSA1
KEGG pathway zob00521
Class: Metabolism > Biosynthesis of other secondary metabolites

Streptomycin is an aminocyclitol-aminoglycoside antibiotic produced by Streptomyces griseus. Streptomycin consists of aminocyclitol (streptidine), 6-deoxyhexose (streptose), and N-methyl-L-glucosamine moieties, which are formed by independent biosynthetic pathways. All of the moieties are derived from D-glucose. The streptidine moiety is synthesized via myo-inositol, which is then oxidized at C-1 and transaminated to give scyllo-inosamine. After phosphorylation, the compound is transamidinated by arginine. The same procedure is repeated at the C-3 position. The streptose moiety is made from D-glucose via a dTDP-glucose pathway. The exact biosynthetic route for the N-methyl-L-glucosamine moiety is unknown, though the biosynthetic gene cluster have been proposed.

Modules complete in this genome:
  dTDP-L-Rha biosynthesis, Glc-1P => dTDP-L-Rha (M00793)
